Pathway: African trypanosomiasis - Phyllostomus hastatus (greater spear-nosed bat)
KEGG pathway phas05143
Organism: Phyllostomus hastatus (greater spear-nosed bat) (Eukaryotes > Animals > Mammals > Chiroptera)
Projected from a reference pathway through KEGG orthologs, so not all of it need apply to this organism.
Class: Human Diseases > Infectious disease: parasitic

[Interactions and regulation (reference wiring, genes placed by orthology)]
  Key: -> activation, -| inhibition, => induced expression, =| repressed expression, --- binding, -+- dissociation, ..> indirect effect, -/- lost interaction, ... state change.
  TNF => VCAM1; SELE; ICAM1
  FASLG -> FAS (binding/association)
  TLR9 -> MYD88
  THOP1 -| 123827047 [KNG]/123827144 [KNG]
  IFNG => ICAM1; IDO2/IDO1
  F2RL1 -> 123819693 [GNAQ]
  123819693 [GNAQ] -> PLCB2 group (PLCB2, PLCB1, PLCB4, PLCB3) (indirect effect)
  PLCB2 group -> PRKCA/PRKCB/PRKCG (indirect effect) via Calcium cation

[Genes]
  IDO2 (123807675): indoleamine 2,3-dioxygenase [K00463; EC 1.13.11.52]
  IDO1 (123807694): indoleamine 2,3-dioxygenase [K00463; EC 1.13.11.52]
  THOP1 (123814089): thimet oligopeptidase [K01392; EC 3.4.24.15]
  PRKCA (123817558): protein kinase C alpha type [K02677; EC 2.7.11.13]
  TNF (123810433): tumor necrosis factor isoform X1 [K03156]
  123827047: kininogen [K03898]
  123827144: kininogen [K03898]
  F2RL1 (123824884): proteinase-activated receptor 2 [K04234]
  FASLG (123818449): tumor necrosis factor ligand superfamily member 6 [K04389]
  FAS (123829139): tumor necrosis factor receptor superfamily member 6 [K04390]
  IL1B (123811854): interleukin-1 beta [K04519]
  123819693: guanine nucleotide-binding protein G(q) subunit alpha [K04634]
  IFNG (123812973): interferon gamma [K04687]
  MYD88 (123830839): myeloid differentiation primary response protein MyD88 isoform X1 [K04729]
  IL6 (123811876): interleukin-6 isoform X1 [K05405]
  IL12A (123827188): interleukin-12 subunit alpha [K05406]
  IL12B (123811597): interleukin-12 subunit beta [K05425]
  IL10 (123820638): interleukin-10 [K05443]
  IL18 (123819718): interleukin 18 [K05482]
  PLCB2 (123808665): 1-phosphatidylinositol 4,5-bisphosphate phosphodiesterase beta-2 isoform X1 [K05858; EC 3.1.4.11]
  PLCB1 (123814755): 1-phosphatidylinositol 4,5-bisphosphate phosphodiesterase beta-1 isoform X1 [K05858; EC 3.1.4.11]
  PLCB4 (123814917): 1-phosphatidylinositol 4,5-bisphosphate phosphodiesterase beta-4 isoform X1 [K05858; EC 3.1.4.11]
  PLCB3 (123829335): 1-phosphatidylinositol 4,5-bisphosphate phosphodiesterase beta-3 [K05858; EC 3.1.4.11]
  LAMA4 (123821757): laminin subunit alpha-4 isoform X1 [K06241]
  ICAM1 (123828517): intercellular adhesion molecule 1 [K06490]
  SELE (123818492): E-selectin [K06494]
  VCAM1 (123804644): vascular cell adhesion molecule 1 [K06527]
  APOA1 (123818762): apolipoprotein A-I [K08757]
  TLR9 (123830732): toll-like receptor 9 [K10161]
  NPPA (123832118): natriuretic peptides A [K12334]
  PRKCB (123825494): protein kinase C beta type isoform X1 [K19662; EC 2.7.11.13]
  PRKCG (123824140): protein kinase C gamma type [K19663; EC 2.7.11.13]
